Pathway: DNA replication - Mangifera indica (mango)
KEGG pathway minc03030
Organism: Mangifera indica (mango) (Eukaryotes > Plants > Eudicots > Sumac family)
Projected from a reference pathway through KEGG orthologs, so not all of it need apply to this organism.
Class: Genetic Information Processing > Replication and repair

Genes
- 123194291: DNA replication licensing factor MCM5 [K02209; EC 5.6.2.3]
- 123216680: LOW QUALITY PROTEIN: DNA replication licensing factor MCM7 [K02210; EC 5.6.2.3]
- 123213113: DNA replication licensing factor MCM4 [K02212; EC 5.6.2.3]
- 123227137: DNA replication licensing factor MCM4-like isoform X1 [K02212; EC 5.6.2.3]
- 123198488: DNA polymerase alpha catalytic subunit [K02320; EC 2.7.7.7]
- 123214920: DNA polymerase alpha subunit B [K02321]
- 123225819: DNA polymerase epsilon catalytic subunit A-like [K02324; EC 2.7.7.7]
- 123195969: DNA polymerase epsilon subunit B [K02325; EC 2.7.7.7]
- 123208753: DNA polymerase epsilon subunit 3 [K02326; EC 2.7.7.7]
- 123199087: DNA polymerase delta catalytic subunit isoform X1 [K02327; EC 2.7.7.7]
- 123205582: DNA polymerase delta catalytic subunit-like isoform X1 [K02327; EC 2.7.7.7]
- 123193836: DNA polymerase delta small subunit [K02328]
- 123228037: DNA polymerase delta small subunit-like [K02328]
- 123214668: DNA polymerase I A, chloroplastic/mitochondrial-like [K02335; EC 2.7.7.7]
- 123192223: DNA replication licensing factor MCM2 [K02540; EC 5.6.2.3]
- 123219082: DNA replication licensing factor MCM3 [K02541; EC 5.6.2.3]
- 123218179: DNA replication licensing factor MCM6 [K02542; EC 5.6.2.3]
- 123227966: LOW QUALITY PROTEIN: DNA replication licensing factor MCM6-like [K02542; EC 5.6.2.3]
- 123211012: DNA primase small subunit [K02684; EC 2.7.7.102]
- 123213397: DNA primase large subunit [K02685]
- 123204010: single-stranded DNA-binding protein, mitochondrial [K03111]
- 123195692: DNA polymerase delta subunit 3 isoform X1 [K03504]
- 123221028: DNA polymerase delta subunit 4-like [K03505]
- 123221030: DNA polymerase delta subunit 4-like [K03505]
- 123196930: flap endonuclease 1 isoform X1 [K04799; EC 3.1.-.-]
- 123207462: flap endonuclease 1-like isoform X1 [K04799; EC 3.1.-.-]
- 123220102: flap endonuclease 1-like isoform X1 [K04799; EC 3.1.-.-]
- 123201687: proliferating cell nuclear antigen-like [K04802]
- 123225574: proliferating cell nuclear antigen [K04802]
- 123194037: replication protein A 70 kDa DNA-binding subunit A-like [K07466]
- 123196035: replication protein A 70 kDa DNA-binding subunit E-like isoform X1 [K07466]
- 123200818: replication protein A 70 kDa DNA-binding subunit A [K07466]
- 123210862: replication protein A 70 kDa DNA-binding subunit B [K07466]
- 123194129: replication protein A 32 kDa subunit A isoform X1 [K10739]
- 123200002: replication protein A 32 kDa subunit B [K10739]
- 123227397: replication protein A 14 kDa subunit A-like [K10740]
- 123217301: DNA replication ATP-dependent helicase/nuclease JHS1 isoform X1 [K10742; EC 5.6.2.3, 3.1.-.-]
- 123193620: ribonuclease H2 subunit A [K10743; EC 3.1.26.4]
- 123212308: ribonuclease H2 subunit B [K10744]
- 123218495: ribonuclease H2 subunit C [K10745]
- 123209162: DNA ligase 1-like [K10747; EC 6.5.1.1, 6.5.1.6, 6.5.1.7]
- 123225626: LOW QUALITY PROTEIN: replication factor C subunit 1 [K10754]
- 123204059: replication factor C subunit 2 [K10755]
- 123211108: replication factor C subunit 2-like [K10755]
- 123228911: replication factor C subunit 2 [K10755]
- 123198894: uncharacterized protein LOC123198894 [K10756]
- 123207180: replication factor C subunit 3-like isoform X1 [K10756]
- 123209007: uncharacterized protein LOC123209007 [K10756]
- 123216452: replication factor C subunit 3-like [K10756]
- 123220016: replication factor C subunit 3 [K10756]
- 123224489: replication factor C subunit 3-like [K10756]
- 123228588: replication factor C subunit 3-like isoform X1 [K10756]
